MapMan bin: RNA biosynthesis > RNA polymerase II-dependent transcription > transcription co-activation > SAGA complex > HAT histone acetyltransferase module > component ADA2
Species: Beta vulgaris
Database: MapMan bin assignment (PLAZA 5.0)
Identifier: 15.3.4.3.1.2
Parent bin: RNA biosynthesis > RNA polymerase II-dependent transcription > transcription co-activation > SAGA complex > HAT histone acetyltransferase module

Genes assigned to this bin (2):
- EL10Ac6g14644
- EL10Ac8g20241
